# Secondary metabolism > phenolics > p-coumaroyl-CoA biosynthesis > phenylalanine ammonia lyase activity > phenylalanine ammonia lyase (PAL)

Organism: Musa acuminata
Source: MapMan bin assignment (PLAZA 5.0)

Genes assigned to this bin (8):
Ma01_g04420, Ma02_g00760, Ma05_g03720, Ma05_g20900, Ma08_g14940, Ma09_g15390, Ma11_g14940, Ma11_g21180

Identifier: 9.2.1.1.1
Parent bin: Secondary metabolism > phenolics > p-coumaroyl-CoA biosynthesis > phenylalanine ammonia lyase activity
